Organism: Mycolicibacterium peregrinum. Proteins placed by automatic annotation (unreviewed entries).

Sub-pathway: UDP-N-acetyl-alpha-D-glucosamine from N-acetyl-alpha-D-glucosamine 1-phosphate
Step 1 of 1: UDP-N-acetylglucosamine diphosphorylase (EC 2.7.7.23); glucosamine-1-phosphate N-acetyltransferase (EC 2.3.1.157). Genes: glmU (EJD98_27025, A0A4Z0HHD3)
  N-acetyl-alpha-D-glucosamine 1-phosphate + UTP + H(+) = UDP-N-acetyl-alpha-D-glucosamine + diphosphate [RHEA:13509]
  alpha-D-glucosamine 1-phosphate + acetyl-CoA = N-acetyl-alpha-D-glucosamine 1-phosphate + CoA + H(+) [RHEA:13725]

Pathway: UDP-N-acetyl-alpha-D-glucosamine biosynthesis (nucleotide-sugar biosynthesis) in Mycolicibacterium peregrinum.
